A KEGG organism pathway
Organism: Nonlabens tegetincola (Prokaryotes > Bacteria > Bacteroidota > Nonlabens)
The steps and any description are KEGG's general ones. This genome's genes are matched to them by orthology.

## Reactions
  D-Glucose 1-phosphate => dTDP-glucose. dTTP + D-Glucose 1-phosphate <=> Diphosphate + dTDP-glucose (R02328, EC 2.7.7.24). Catalysed by glucose-1-phosphate thymidylyltransferase: BST91_10770, BST91_03930.
  dTDP-glucose => dTDP-4-oxo-6-deoxy-D-glucose. dTDP-glucose <=> dTDP-4-oxo-6-deoxy-D-glucose + H2O (R06513, EC 4.2.1.46). Catalysed by dTDP-glucose 4,6-dehydratase: BST91_03925, BST91_11940.

## Compounds on the reference map, across all species
D-Glucose 1-phosphate; dTDP-glucose; dTDP-4-amino-4,6-dideoxy-D-glucose; Acarbose; dTDP-4-oxo-6-deoxy-D-glucose; Validamycin A; 2-epi-5-epi-Valiolone; 2-epi-5-epi-Valiolone 7-phosphate; 5-epi-Valiolone 7-phosphate; 5-epi-Valiolone; 2-Keto-5-epi-valiolone; Valienone; Valienone 7-phosphate; Salbostatin; Cetoniacytone A; Validoxylamine A; alpha-D-Sedoheptulopyranose 7-phosphate; Acarbose 7IV-phosphate; 5-epi-Valiolol 7-phosphate; 1-epi-Valienol 7-phosphate; 1,7-Diphospho-1-epi-valienol; NDP-1-epi-valienol 7-phosphate; dTDP-acarviose-7-phosphate; 1-epi-Valienol 1-phosphate; NDP-1-epi-valienol; Salbostatin 6'-phosphate; Validamine 7-phosphate; Validone 7-phosphate; Validoxylamine A 7'-phosphate; 2-Amino-5-epi-valiolone; 2-Aminovalienone; Cetoniacytone B; Validamycin B; Valienol 1-phosphate; GDP-valienol; Valienol 7-phosphate

This pathway is Acarbose and validamycin biosynthesis - Nonlabens tegetincola.
KEGG pathway nsd00525
Class: Metabolism > Biosynthesis of other secondary metabolites

## Related pathways
  Pentose phosphate pathway; Amino sugar and nucleotide sugar metabolism
